Peptidoglycan biosynthesis in Flavisolibacter tropicus

Class: Cell wall biogenesis. Proteins placed by automatic annotation (unreviewed entries).

Member: D-alanine--D-alanine ligase (EC 6.3.2.4). Genes: ddl (SY85_06615, A0A172TTX1)
  2 D-alanine + ATP = D-alanyl-D-alanine + ADP + phosphate + H(+) [RHEA:11224]
Member: UDP-N-acetylmuramate dehydrogenase (EC 1.3.1.98). Genes: murB (SY85_24275, A0A172U2U1)
  UDP-N-acetyl-alpha-D-muramate + NADP(+) = UDP-N-acetyl-3-O-(1-carboxyvinyl)-alpha-D-glucosamine + NADPH + H(+) [RHEA:12248]
Member: glutamate racemase (EC 5.1.1.3). Genes: murI (SY85_14965, A0A172TXY9)
  L-glutamate = D-glutamate [RHEA:12813]
Member: UDP-N-acetylmuramoyl-L-alanine--D-glutamate ligase (EC 6.3.2.9). Genes: murD (SY85_08580, A0A172TTX2)
  UDP-N-acetyl-alpha-D-muramoyl-L-alanine + D-glutamate + ATP = UDP-N-acetyl-alpha-D-muramoyl-L-alanyl-D-glutamate + ADP + phosphate + H(+) [RHEA:16429]
Member: UDP-N-acetylglucosamine 1-carboxyvinyltransferase (EC 2.5.1.7). Genes: murA (SY85_15230, A0A172TXD5)
  phosphoenolpyruvate + UDP-N-acetyl-alpha-D-glucosamine = UDP-N-acetyl-3-O-(1-carboxyvinyl)-alpha-D-glucosamine + phosphate [RHEA:18681]
Member: UDP-N-acetylmuramate--L-alanine ligase (EC 6.3.2.8). Genes: murC (SY85_08565, A0A172TUY7)
  UDP-N-acetyl-alpha-D-muramate + L-alanine + ATP = UDP-N-acetyl-alpha-D-muramoyl-L-alanine + ADP + phosphate + H(+) [RHEA:23372]
Member: UDP-N-acetylmuramoyl-L-alanyl-D-glutamate--2,6-diaminopimelate ligase (EC 6.3.2.13). Genes: murE (SY85_08590, A0A172TTW4)
  UDP-N-acetyl-alpha-D-muramoyl-L-alanyl-D-glutamate + meso-2,6-diaminopimelate + ATP = UDP-N-acetyl-alpha-D-muramoyl-L-alanyl-gamma-D-glutamyl-meso-2,6-diaminopimelate + ADP + phosphate + H(+) [RHEA:23676]
Member: peptidoglycan glycosyltransferase (EC 2.4.99.28). Genes: mtgA (SY85_16235, A0A172U338)
  [GlcNAc-(1->4)-Mur2Ac(oyl-L-Ala-gamma-D-Glu-L-Lys-D-Ala-D-Ala)](n)-di-trans,octa-cis-undecaprenyl diphosphate + beta-D-GlcNAc-(1->4)-Mur2Ac(oyl-L-Ala-gamma-D-Glu-L-Lys-D-Ala-D-Ala)-di-trans,octa-cis-undecaprenyl diphosphate = [GlcNAc-(1->4)-Mur2Ac(oyl-L-Ala-gamma-D-Glu-L-Lys-D-Ala-D-Ala)](n+1)-di-trans,octa-cis-undecaprenyl diphosphate + di-trans,octa-cis-undecaprenyl diphosphate + H(+) [RHEA:23708]
Member: UDP-N-acetylmuramoyl-tripeptide--D-alanyl-D-alanine ligase (EC 6.3.2.10). Genes: murF (SY85_11500, A0A172TW52)
  D-alanyl-D-alanine + UDP-N-acetyl-alpha-D-muramoyl-L-alanyl-gamma-D-glutamyl-meso-2,6-diaminopimelate + ATP = UDP-N-acetyl-alpha-D-muramoyl-L-alanyl-gamma-D-glutamyl-meso-2,6-diaminopimeloyl-D-alanyl-D-alanine + ADP + phosphate + H(+) [RHEA:28374]
Member: phospho-N-acetylmuramoyl-pentapeptide-transferase (EC 2.7.8.13). Genes: mraY (SY85_08585, A0A172TU38)
  UDP-N-acetyl-alpha-D-muramoyl-L-alanyl-gamma-D-glutamyl-meso-2,6-diaminopimeloyl-D-alanyl-D-alanine + di-trans,octa-cis-undecaprenyl phosphate = di-trans,octa-cis-undecaprenyl diphospho-N-acetyl-alpha-D-muramoyl-L-alanyl-D-glutamyl-meso-2,6-diaminopimeloyl-D-alanyl-D-alanine + UMP [RHEA:28386]
Member: undecaprenyldiphospho-muramoylpentapeptide beta-N-acetylglucosaminyltransferase (EC 2.4.1.227). Genes: murG (SY85_08570, A0A172TU99)
  di-trans,octa-cis-undecaprenyl diphospho-N-acetyl-alpha-D-muramoyl-L-alanyl-D-glutamyl-meso-2,6-diaminopimeloyl-D-alanyl-D-alanine + UDP-N-acetyl-alpha-D-glucosamine = di-trans,octa-cis-undecaprenyl diphospho-[N-acetyl-alpha-D-glucosaminyl-(1->4)]-N-acetyl-alpha-D-muramoyl-L-alanyl-D-glutamyl-meso-2,6-diaminopimeloyl-D-alanyl-D-alanine + UDP + H(+) [RHEA:31227]
Other members. Genes: SY85_04055 (A0A172TRT1), SY85_04580 (A0A172TSX3), SY85_12305 (A0A172TW30), SY85_08675 (A0A172U2L9)
